phaeogem Chordaria linearis, a genome-scale metabolic model of Chordaria linearis: subsystems with one or two reactions (part 4 of 10)

- H+ + H2O + 2'-deoxycytidine → 2'-deoxyuridine + ammonium in the cytosol. Deoxycytidine aminohydrolase, encoded by (C_linearis_contig1_386_1) or (C_linearis_contig15_3414_1) or (C_linearis_contig6_13105_1) or (C_linearis_contig1_386_1 and C_linearis_contig6_13105_1).
- 2'-deoxyuridine + phosphate ⇌ 2-deoxy-α-D-ribose 1-phosphate + uracil in the cytosol. deoxyuridine:orthophosphate 2-deoxy-D-ribosyltransferase, encoded by C_linearis_contig71_14740_1.
Subsystem: pyrimidine deoxyribonucleosides degradation

- H+ + H2O + cytidine → uridine + ammonium in the cytosol. Cytidine aminohydrolase, encoded by (C_linearis_contig6_13105_1) or (C_linearis_contig15_3414_1) or (C_linearis_contig1_386_1) or (C_linearis_contig1_386_1 and C_linearis_contig6_13105_1).
- phosphate + uridine ⇌ α-D-ribose-1-phosphate + uracil in the cytosol. Uridine:orthophosphate ribosyltransferase, encoded by C_linearis_contig71_14740_1.
Subsystem: pyrimidine ribonucleosides degradation

- H+ + H2O + cytidine → uridine + ammonium in the cytosol. Cytidine aminohydrolase, encoded by (C_linearis_contig6_13105_1) or (C_linearis_contig15_3414_1) or (C_linearis_contig1_386_1) or (C_linearis_contig1_386_1 and C_linearis_contig6_13105_1).
- uridine + H2O → D-ribofuranose + uracil in the cytosol. Uridine ribohydrolase, encoded by C_linearis_contig8_15836_1.
Subsystem: pyrimidine ribonucleosides salvage II

- 8 H+ [cytosol] + dioxygen [cytosol] + 4 a reduced c-type cytochrome [extracellular] → 4 H+ [extracellular] + 2 H2O [cytosol] + 4 an oxidized c-type cytochrome [extracellular]. cytochrome-c oxidase, encoded by (C_linearis_contig63_13640_1) or (C_linearis_contig150_3426_1) or (C_linearis_contig175_4119_1) or (C_linearis_contig175_4121_1 and C_linearis_contig175_4114_1) or (C_linearis_contig181_4388_1) or (C_linearis_contig48_11190_1) or (C_linearis_contig65_13795_1) or (C_linearis_contig46_11033_1) or (C_linearis_contig175_4119_1 and C_linearis_contig175_4121_1 and C_linearis_contig175_4114_1) or (C_linearis_contig203_5269_1) or (C_linearis_contig181_4389_1) or (C_linearis_contig175_4120_1) or (C_linearis_contig181_4388_1 and C_linearis_contig203_5272_1) or (C_linearis_contig203_5274_1 and C_linearis_contig175_4117_1 and C_linearis_contig181_4389_1) or (C_linearis_contig175_4119_1 and C_linearis_contig175_4121_1 and C_linearis_contig175_4120_1 and C_linearis_contig175_4114_1).
Subsystem: arsenite to oxygen electron transfer (via azurin)

- 8 H+ [cytosol] + dioxygen [cytosol] + 4 a reduced c-type cytochrome [extracellular] → 4 H+ [extracellular] + 2 H2O [cytosol] + 4 an oxidized c-type cytochrome [extracellular]. cytochrome-c oxidase, encoded by (C_linearis_contig63_13640_1) or (C_linearis_contig150_3426_1) or (C_linearis_contig175_4119_1) or (C_linearis_contig175_4121_1 and C_linearis_contig175_4114_1) or (C_linearis_contig181_4388_1) or (C_linearis_contig48_11190_1) or (C_linearis_contig65_13795_1) or (C_linearis_contig46_11033_1) or (C_linearis_contig175_4119_1 and C_linearis_contig175_4121_1 and C_linearis_contig175_4114_1) or (C_linearis_contig203_5269_1) or (C_linearis_contig181_4389_1) or (C_linearis_contig175_4120_1) or (C_linearis_contig181_4388_1 and C_linearis_contig203_5272_1) or (C_linearis_contig203_5274_1 and C_linearis_contig175_4117_1 and C_linearis_contig181_4389_1) or (C_linearis_contig175_4119_1 and C_linearis_contig175_4121_1 and C_linearis_contig175_4120_1 and C_linearis_contig175_4114_1).
Subsystem: arsenite oxidation I (respiratory)

- (R)-lactate + 2 an oxidized c-type cytochrome → pyruvate + 2 a reduced c-type cytochrome + 2 H+ in the cytosol. (R)-lactate:ferricytochrome-c 2-oxidoreductase, encoded by (C_linearis_contig4_9758_1) or (C_linearis_contig5_11510_1) or (C_linearis_contig4_9757_1) or (C_linearis_contig24_6153_1).
Subsystem: methylglyoxal degradation VI

- 2-deoxy-α-D-ribose 1-phosphate ⇌ 2-deoxy-D-ribose 5-phosphate in the cytosol. D-deoxyribose 1,5-phosphomutase, encoded by C_linearis_contig2_4729_1.
Subsystem: 2'-deoxy-alpha-D-ribose 1-phosphate degradation

- D-ribulose + ATP → H+ + ADP + D-ribulose 5-phosphate in the cytosol. D-ribulokinase, encoded by (C_linearis_contig28_7254_1) or (C_linearis_contig27_6852_1).
Subsystem: D-arabinose degradation II

- D-ribulose + ATP → H+ + ADP + D-ribulose 5-phosphate in the cytosol. D-ribulokinase, encoded by (C_linearis_contig28_7254_1) or (C_linearis_contig27_6852_1).
Subsystem: ribitol degradation

- D-ribulose + ATP → H+ + ADP + D-ribulose 5-phosphate in the cytosol. D-ribulokinase, encoded by (C_linearis_contig28_7254_1) or (C_linearis_contig27_6852_1).
Subsystem: D-arabinose degradation V

- xylitol + NAD+ ⇌ D-xylulose + NADH + H+ in the cytosol. Xylitol:NAD+ 2-oxidoreductase (D-xylulose-forming), encoded by C_linearis_contig17_4008_1.
- D-xylulose + ATP → H+ + D-xylulose 5-phosphate + ADP in the cytosol. ATP:D-xylulose 5-phosphotransferase, encoded by (C_linearis_contig45_10900_1) or (C_linearis_contig88_16349_1) or (C_linearis_contig45_10900_1 and C_linearis_contig88_16349_1) or (C_linearis_contig55_12527_1).
Subsystem: xylitol degradation

- ATP + dADP → ADP + dATP in the cytosol. nucleoside diphosphate kinase, encoded by (C_linearis_contig24_6139_1) or (C_linearis_contig11_1340_1) or (C_linearis_contig37_9355_1) or (C_linearis_contig16_3693_1) or (C_linearis_contig10_466_1) or (C_linearis_contig48_11241_1) or (C_linearis_contig69_14227_1) or (C_linearis_contig57_12672_1) or (C_linearis_contig10_623_1) or (C_linearis_contig86_16233_1) or (C_linearis_contig7_14344_1) or (C_linearis_contig6_13161_1) or (C_linearis_contig4_9928_1) or (C_linearis_contig4_9945_1) or (C_linearis_contig69_14296_1) or (C_linearis_contig11_1338_1 and C_linearis_contig11_1340_1) or (C_linearis_contig4_9945_1 and C_linearis_contig48_11241_1) or (C_linearis_contig7_14565_1) or (C_linearis_contig8_15579_1) or (C_linearis_contig37_9353_1) or (C_linearis_contig9_16592_1) or (C_linearis_contig11_1338_1) or (C_linearis_contig35_8992_1) or (C_linearis_contig86_16233_1 and C_linearis_contig57_12672_1).
- ATP + dGDP → ADP + dGTP in the cytosol. nucleoside diphosphate kinase, encoded by (C_linearis_contig37_9355_1) or (C_linearis_contig10_623_1) or (C_linearis_contig86_16233_1 and C_linearis_contig57_12672_1) or (C_linearis_contig10_466_1) or (C_linearis_contig24_6139_1) or (C_linearis_contig4_9945_1 and C_linearis_contig48_11241_1) or (C_linearis_contig69_14227_1) or (C_linearis_contig11_1340_1) or (C_linearis_contig16_3693_1) or (C_linearis_contig48_11241_1) or (C_linearis_contig57_12672_1) or (C_linearis_contig86_16233_1) or (C_linearis_contig7_14344_1) or (C_linearis_contig6_13161_1) or (C_linearis_contig4_9928_1) or (C_linearis_contig4_9945_1) or (C_linearis_contig69_14296_1) or (C_linearis_contig11_1338_1 and C_linearis_contig11_1340_1) or (C_linearis_contig7_14565_1) or (C_linearis_contig8_15579_1) or (C_linearis_contig37_9353_1) or (C_linearis_contig9_16592_1) or (C_linearis_contig11_1338_1) or (C_linearis_contig35_8992_1).
Subsystem: purine deoxyribonucleosides salvage

- S-adenosyl-L-methionine + (8S)-8-amino-7-oxononanoate ⇌ S-adenosyl-4-methylsulfanyl-2-oxobutanoate + (7R,8S)-diaminononanoate in the cytosol. S-Adenosyl-L-methionine:8-amino-7-oxononanoate aminotransferase, encoded by (C_linearis_contig43_10598_1) or (C_linearis_contig10_579_1) or (C_linearis_contig3_7989_1) or (C_linearis_contig3_7869_1).
- CO2 + ATP + (7R,8S)-diaminononanoate → dethiobiotin + phosphate + ADP + 3 H+ in the cytosol. 7,8-Diaminononanoate:carbon-dioxide cyclo-ligase, encoded by (C_linearis_contig10_579_1) or (C_linearis_contig43_10598_1) or (C_linearis_contig3_7869_1) or (C_linearis_contig3_7989_1).
Subsystem: biotin biosynthesis from 8-amino-7-oxononanoate I

- 2-dehydro-3-deoxy-D-galactonate 6-phosphate ⇌ D-glyceraldehyde 3-phosphate + pyruvate in the cytosol. 2-Dehydro-3-deoxy-D-galactonate-6-phosphate, encoded by C_linearis_contig31_8267_1.
Subsystem: L-glucose degradation

- 2-dehydro-3-deoxy-D-galactonate 6-phosphate ⇌ D-glyceraldehyde 3-phosphate + pyruvate in the cytosol. 2-Dehydro-3-deoxy-D-galactonate-6-phosphate, encoded by C_linearis_contig31_8267_1.
Subsystem: D-galactonate degradation

- an [eIF5A-precursor]-deoxyhypusine + dioxygen + a reduced two electron carrier → an [eIF5A]-hypusine + H2O + an oxidized electron carrier in the cytosol. deoxyhypusine dioxygenase, encoded by (C_linearis_contig5_11628_1) or (C_linearis_contig15_3257_1).
Subsystem: hypusine biosynthesis

- CO2 + ATP + (7R,8S)-diaminononanoate → dethiobiotin + phosphate + ADP + 3 H+ in the cytosol. 7,8-Diaminononanoate:carbon-dioxide cyclo-ligase, encoded by (C_linearis_contig10_579_1) or (C_linearis_contig43_10598_1) or (C_linearis_contig3_7869_1) or (C_linearis_contig3_7989_1).
Subsystem: biotin biosynthesis from 8-amino-7-oxononanoate II

- GDP + a reduced thioredoxin → dGDP + an oxidized thioredoxin + H2O in the cytosol. GDPREDUCT-RXN, encoded by (C_linearis_contig57_12672_1) or (C_linearis_contig101_763_1) or (C_linearis_contig39_9583_1) or (C_linearis_contig13_2449_1) or (C_linearis_contig13_2449_1 and C_linearis_contig9_16748_1) or (C_linearis_contig86_16233_1) or (C_linearis_contig6_13161_1) or (C_linearis_contig101_762_1 and C_linearis_contig101_763_1) or (C_linearis_contig9_16748_1) or (C_linearis_contig48_11253_1) or (C_linearis_contig26_6671_1) or (C_linearis_contig86_16233_1 and C_linearis_contig57_12672_1).
- ATP + dGDP → ADP + dGTP in the cytosol. nucleoside diphosphate kinase, encoded by (C_linearis_contig37_9355_1) or (C_linearis_contig10_623_1) or (C_linearis_contig86_16233_1 and C_linearis_contig57_12672_1) or (C_linearis_contig10_466_1) or (C_linearis_contig24_6139_1) or (C_linearis_contig4_9945_1 and C_linearis_contig48_11241_1) or (C_linearis_contig69_14227_1) or (C_linearis_contig11_1340_1) or (C_linearis_contig16_3693_1) or (C_linearis_contig48_11241_1) or (C_linearis_contig57_12672_1) or (C_linearis_contig86_16233_1) or (C_linearis_contig7_14344_1) or (C_linearis_contig6_13161_1) or (C_linearis_contig4_9928_1) or (C_linearis_contig4_9945_1) or (C_linearis_contig69_14296_1) or (C_linearis_contig11_1338_1 and C_linearis_contig11_1340_1) or (C_linearis_contig7_14565_1) or (C_linearis_contig8_15579_1) or (C_linearis_contig37_9353_1) or (C_linearis_contig9_16592_1) or (C_linearis_contig11_1338_1) or (C_linearis_contig35_8992_1).
Subsystem: guanosine deoxyribonucleotides de novo biosynthesis I

- 2-chloro-trans-dienelactone + H2O → 2-chloromaleylacetate + H+ in the cytosol. DIENELACHYDRO-RXN, encoded by (C_linearis_contig32_8479_1) or (C_linearis_contig114_1604_1) or (C_linearis_contig67_14036_1).
Subsystem: 1,4-dichlorobenzene degradation

- (R)-lactate + NAD+ ⇌ pyruvate + NADH + H+ in the cytosol. (R)-Lactate:NAD+ oxidoreductase, encoded by (C_linearis_contig5_11510_1) or (C_linearis_contig24_6188_1).
- D-alanine + (R)-lactate + ATP → D-alanyl-D-lactate + ADP + phosphate in the cytosol. D-alanine-(R)-lactate ligase, encoded by C_linearis_contig37_9278_1.
Subsystem: vancomycin resistance I

- (R)-lactate + NAD+ ⇌ pyruvate + NADH + H+ in the cytosol. (R)-Lactate:NAD+ oxidoreductase, encoded by (C_linearis_contig5_11510_1) or (C_linearis_contig24_6188_1).
Subsystem: PWY-8274

- a di-trans, poly-cis-polyprenol + NADPH + H+ → a dolichol + NADP+ in the cytosol. RXN-9971, encoded by C_linearis_contig6_13077_1.
- a dolichol + CTP → a dolichyl phosphate + CDP + H+ in the cytosol. CTP:dolichol O-phosphotransferase, encoded by C_linearis_contig54_12471_1.
Subsystem: dolichol and dolichyl phosphate biosynthesis

- H+ + L-dopa → dopamine + CO2 in the cytosol. 3-Hydroxy-L-tyrosine carboxy-lyase, encoded by (C_linearis_contig43_10723_1) or (C_linearis_contig13_2225_1) or (C_linearis_contig53_12326_1) or (C_linearis_contig5_11703_1).
- 2 L-ascorbate + 2 H+ + dopamine + dioxygen → (R)-noradrenaline + 2 monodehydroascorbate radical + H2O in the cytosol. 3,4-Dihydroxyphenetylamine,ascorbate:oxygen oxidoreductase, encoded by (C_linearis_contig45_10958_1) or (C_linearis_contig45_10955_1 and C_linearis_contig45_10954_1).
Subsystem: catecholamine biosynthesis

- dTDP-α-D-glucose → dTDP-4-dehydro-6-deoxy-α-D-glucopyranose + H2O in the cytosol. dTDPglucose 4,6-hydro-lyase, encoded by (C_linearis_contig55_12522_1) or (C_linearis_contig3_7490_1) or (C_linearis_contig3_7903_1).
- dTDP-4-dehydro-6-deoxy-α-D-glucopyranose → dTDP-4-dehydro-β-L-rhamnose in the cytosol. dTDP-4-dehydrorhamnose 3,5-epimerase, encoded by C_linearis_contig55_12522_1.
Subsystem: dTDP-4-O-demethyl-beta-L-noviose biosynthesis

- dTDP-α-D-glucose → dTDP-4-dehydro-6-deoxy-α-D-glucopyranose + H2O in the cytosol. dTDPglucose 4,6-hydro-lyase, encoded by (C_linearis_contig55_12522_1) or (C_linearis_contig3_7490_1) or (C_linearis_contig3_7903_1).
- dTDP-4-dehydro-6-deoxy-α-D-glucopyranose → dTDP-4-dehydro-β-L-rhamnose in the cytosol. dTDP-4-dehydrorhamnose 3,5-epimerase, encoded by C_linearis_contig55_12522_1.
Subsystem: dTDP-L-daunosamine biosynthesis

- dTDP-α-D-glucose → dTDP-4-dehydro-6-deoxy-α-D-glucopyranose + H2O in the cytosol. dTDPglucose 4,6-hydro-lyase, encoded by (C_linearis_contig55_12522_1) or (C_linearis_contig3_7490_1) or (C_linearis_contig3_7903_1).
Subsystem: dTDP-L-megosamine biosynthesis

- dTDP-α-D-glucose → dTDP-4-dehydro-6-deoxy-α-D-glucopyranose + H2O in the cytosol. dTDPglucose 4,6-hydro-lyase, encoded by (C_linearis_contig55_12522_1) or (C_linearis_contig3_7490_1) or (C_linearis_contig3_7903_1).
Subsystem: dTDP-beta-L-digitoxose biosynthesis

- dTDP-α-D-glucose → dTDP-4-dehydro-6-deoxy-α-D-glucopyranose + H2O in the cytosol. dTDPglucose 4,6-hydro-lyase, encoded by (C_linearis_contig55_12522_1) or (C_linearis_contig3_7490_1) or (C_linearis_contig3_7903_1).
Subsystem: dTDP-D-desosamine biosynthesis

- dTDP-α-D-glucose → dTDP-4-dehydro-6-deoxy-α-D-glucopyranose + H2O in the cytosol. dTDPglucose 4,6-hydro-lyase, encoded by (C_linearis_contig55_12522_1) or (C_linearis_contig3_7490_1) or (C_linearis_contig3_7903_1).
Subsystem: dTDP-D-ravidosamine and dTDP-4-acetyl-D-ravidosamine biosynthesis

- dTDP-α-D-glucose → dTDP-4-dehydro-6-deoxy-α-D-glucopyranose + H2O in the cytosol. dTDPglucose 4,6-hydro-lyase, encoded by (C_linearis_contig55_12522_1) or (C_linearis_contig3_7490_1) or (C_linearis_contig3_7903_1).
Subsystem: dTDP-beta-L-4-epi-vancosamine biosynthesis

- dTDP-α-D-glucose → dTDP-4-dehydro-6-deoxy-α-D-glucopyranose + H2O in the cytosol. dTDPglucose 4,6-hydro-lyase, encoded by (C_linearis_contig55_12522_1) or (C_linearis_contig3_7490_1) or (C_linearis_contig3_7903_1).
Subsystem: dTDP-N-acetylthomosamine biosynthesis

- dTDP-α-D-glucose → dTDP-4-dehydro-6-deoxy-α-D-glucopyranose + H2O in the cytosol. dTDPglucose 4,6-hydro-lyase, encoded by (C_linearis_contig55_12522_1) or (C_linearis_contig3_7490_1) or (C_linearis_contig3_7903_1).
Subsystem: dTDP-D-olivose, dTDP-D-oliose and dTDP-D-mycarose biosynthesis

- dTDP-α-D-glucose → dTDP-4-dehydro-6-deoxy-α-D-glucopyranose + H2O in the cytosol. dTDPglucose 4,6-hydro-lyase, encoded by (C_linearis_contig55_12522_1) or (C_linearis_contig3_7490_1) or (C_linearis_contig3_7903_1).
Subsystem: dTDP-L-mycarose biosynthesis

- dTDP-α-D-glucose → dTDP-4-dehydro-6-deoxy-α-D-glucopyranose + H2O in the cytosol. dTDPglucose 4,6-hydro-lyase, encoded by (C_linearis_contig55_12522_1) or (C_linearis_contig3_7490_1) or (C_linearis_contig3_7903_1).
Subsystem: dTDP-3-acetamido-3,6-dideoxy-alpha-D-glucose biosynthesis

- dTDP-α-D-glucose → dTDP-4-dehydro-6-deoxy-α-D-glucopyranose + H2O in the cytosol. dTDPglucose 4,6-hydro-lyase, encoded by (C_linearis_contig55_12522_1) or (C_linearis_contig3_7490_1) or (C_linearis_contig3_7903_1).
Subsystem: dTDP-N-acetylviosamine biosynthesis

- dTDP-α-D-glucose → dTDP-4-dehydro-6-deoxy-α-D-glucopyranose + H2O in the cytosol. dTDPglucose 4,6-hydro-lyase, encoded by (C_linearis_contig55_12522_1) or (C_linearis_contig3_7490_1) or (C_linearis_contig3_7903_1).
Subsystem: dTDP-L-olivose biosynthesis

- dTDP-α-D-glucose → dTDP-4-dehydro-6-deoxy-α-D-glucopyranose + H2O in the cytosol. dTDPglucose 4,6-hydro-lyase, encoded by (C_linearis_contig55_12522_1) or (C_linearis_contig3_7490_1) or (C_linearis_contig3_7903_1).
Subsystem: dTDP-D-forosamine biosynthesis

- dTDP-α-D-glucose → dTDP-4-dehydro-6-deoxy-α-D-glucopyranose + H2O in the cytosol. dTDPglucose 4,6-hydro-lyase, encoded by (C_linearis_contig55_12522_1) or (C_linearis_contig3_7490_1) or (C_linearis_contig3_7903_1).
Subsystem: dTDP-alpha-D-mycaminose biosynthesis

- dTDP-α-D-glucose → dTDP-4-dehydro-6-deoxy-α-D-glucopyranose + H2O in the cytosol. dTDPglucose 4,6-hydro-lyase, encoded by (C_linearis_contig55_12522_1) or (C_linearis_contig3_7490_1) or (C_linearis_contig3_7903_1).
Subsystem: dTDP-3-acetamido-alpha-D-fucose biosynthesis

- dTDP-α-D-glucose → dTDP-4-dehydro-6-deoxy-α-D-glucopyranose + H2O in the cytosol. dTDPglucose 4,6-hydro-lyase, encoded by (C_linearis_contig55_12522_1) or (C_linearis_contig3_7490_1) or (C_linearis_contig3_7903_1).
Subsystem: dTDP-6-deoxy-alpha-D-allose biosynthesis

- dTDP-α-D-glucose → dTDP-4-dehydro-6-deoxy-α-D-glucopyranose + H2O in the cytosol. dTDPglucose 4,6-hydro-lyase, encoded by (C_linearis_contig55_12522_1) or (C_linearis_contig3_7490_1) or (C_linearis_contig3_7903_1).
Subsystem: dTDP-D-beta-fucofuranose biosynthesis

- dUTP + H2O → H+ + dUMP + diphosphate in the cytosol. nucleotide diphosphatase, encoded by (C_linearis_contig59_12916_1) or (C_linearis_contig1_276_1) or (C_linearis_contig53_12212_1) or (C_linearis_contig19_4487_1) or (C_linearis_contig103_834_1) or (C_linearis_contig1_324_1) or (C_linearis_contig53_12211_1) or (C_linearis_contig38_9490_1) or (C_linearis_contig4_10051_1) or (C_linearis_contig2_4895_1) or (C_linearis_contig39_9654_1) or (C_linearis_contig17_3873_1) or (C_linearis_contig43_10716_1) or (C_linearis_contig56_12563_1) or (C_linearis_contig5_11595_1) or (C_linearis_contig1_40_1) or (C_linearis_contig89_16417_1) or (C_linearis_contig64_13713_1) or (C_linearis_contig102_775_1) or (C_linearis_contig56_12583_1) or (C_linearis_contig99_17186_1).
Subsystem: pyrimidine deoxyribonucleotides dephosphorylation

- H+ + pyruvate + D-glyceraldehyde 3-phosphate → 1-deoxy-D-xylulose 5-phosphate + CO2 in the cytosol. 1-Deoxy-D-xylulose-5-phosphate pyruvate-lyase (carboxylating), encoded by (C_linearis_contig27_6711_1) or (C_linearis_contig78_15369_1) or (C_linearis_contig58_12763_1).
- 1-deoxy-D-xylulose 5-phosphate + 2-iminoacetate + a thiocarboxylated-[ThiS sulfur-carrier protein] → 2-[(2R,5Z)-2-carboxy-4-methylthiazol-5(2H)-ylidene]ethyl phosphate + 2 H2O + a [ThiS sulfur-carrier protein] in the cytosol. thiazole synthase, encoded by (C_linearis_contig159_3536_1 and C_linearis_contig152_3444_1) or (C_linearis_contig152_3444_1) or (C_linearis_contig159_3536_1).
Subsystem: thiazole component of thiamine diphosphate biosynthesis II

- a (3Z)-alk-3-enoyl-CoA ⇌ a (2E)-2-enoyl-CoA in the cytosol. Acetylene-allene isomerase, encoded by (C_linearis_contig66_13882_1) or (C_linearis_contig14_2848_1) or (C_linearis_contig53_12264_1) or (C_linearis_contig11_1278_1).
Subsystem: fatty acid beta-oxidation III (unsaturated, odd number)

- a (2E)-2-enoyl-CoA + H2O → a 2,3,4-saturated (3S)-3-hydroxyacyl-CoA in the cytosol. enoyl-CoA hydratase, encoded by (C_linearis_contig66_13882_1) or (C_linearis_contig11_1390_1) or (C_linearis_contig11_1278_1) or (C_linearis_contig2_4725_1) or (C_linearis_contig43_10643_1) or (C_linearis_contig53_12264_1) or (C_linearis_contig6_12987_1) or (C_linearis_contig6_13133_1).
- a 2,3,4-saturated (3R)-3-hydroxyacyl-CoA ⇌ a 2,3,4-saturated (3S)-3-hydroxyacyl-CoA in the cytosol. 3-hydroxybutyryl-CoA epimerase, encoded by C_linearis_contig11_1278_1.
Subsystem: unsaturated, even numbered fatty acid beta-oxidation

- an apo-[EntB aryl-carrier protein] + coenzyme A → a holo-[EntB aryl-carrier protein] + adenosine 3',5'-bisphosphate + H+ in the cytosol. holo-[acyl-carrier-protein] synthase, encoded by (C_linearis_contig99_17194_1) or (C_linearis_contig76_15248_1) or (C_linearis_contig76_15249_1).
- an apo-[EntF L-seryl-carrier protein] + coenzyme A → a holo-[EntF L-seryl-carrier protein] + adenosine 3',5'-bisphosphate + H+ in the cytosol. holo-[acyl-carrier-protein] synthase, encoded by (C_linearis_contig99_17194_1) or (C_linearis_contig76_15248_1) or (C_linearis_contig76_15249_1).
Subsystem: enterobactin biosynthesis

- D-threitol + NAD+ ⇌ D-erythrulose + NADH + H+ in the cytosol. D-threitol:NADP+ oxidoreductase, encoded by C_linearis_contig8_15604_1 and C_linearis_contig8_15603_1.
Subsystem: D-threitol degradation

- 17β-estradiol + NADP+ ⇌ estrone + NADPH + H+ in the cytosol. Estradiol-17beta:NAD+ 17-oxidoreductase, encoded by (C_linearis_contig39_9686_1) or (C_linearis_contig15_3313_1) or (C_linearis_contig64_13721_1).
Subsystem: estradiol biosynthesis I (via estrone)

- long chain polyphosphate + H2O → long chain polyphosphate + phosphate in the cytosol. Polyphosphate phosphohydrolase, encoded by C_linearis_contig19_4609_1.
- ATP + long chain polyphosphate ⇌ ADP + long chain polyphosphate in the cytosol. polyphosphate kinase, encoded by (C_linearis_contig32_8470_1) or (C_linearis_contig6_13041_1).
Subsystem: polyphosphate metabolism

- ATP + riboflavin → FMN + ADP + H+ in the cytosol. ATP:riboflavin 5'-phosphotransferase, encoded by (C_linearis_contig45_10908_1) or (C_linearis_contig48_11298_1).
- ATP + H+ + FMN ⇌ FAD + diphosphate in the cytosol. ATP:FMN adenylyltransferase, encoded by (C_linearis_contig161_3798_1) or (C_linearis_contig27_6737_1) or (C_linearis_contig48_11298_1) or (C_linearis_contig45_10908_1).
Subsystem: flavin biosynthesis IV (mammalian)

- (2E,6E)-farnesyl diphosphate + 3-methylbut-3-en-1-yl diphosphate → geranylgeranyl diphosphate + diphosphate in the cytosol. farnesyltranstransferase, encoded by (C_linearis_contig5_11629_1) or (C_linearis_contig3_7585_1) or (C_linearis_contig62_13479_1) or (C_linearis_contig21_5453_1) or (C_linearis_contig96_17036_1) or (C_linearis_contig14_2764_1) or (C_linearis_contig51_12003_1) or (C_linearis_contig75_15109_1).
Subsystem: brassicicene C biosynthesis

- (2E,6E)-farnesyl diphosphate + 3-methylbut-3-en-1-yl diphosphate → geranylgeranyl diphosphate + diphosphate in the cytosol. farnesyltranstransferase, encoded by (C_linearis_contig5_11629_1) or (C_linearis_contig3_7585_1) or (C_linearis_contig62_13479_1) or (C_linearis_contig21_5453_1) or (C_linearis_contig96_17036_1) or (C_linearis_contig14_2764_1) or (C_linearis_contig51_12003_1) or (C_linearis_contig75_15109_1).
Subsystem: ophiobolin F biosynthesis

- geranyl diphosphate + 3-methylbut-3-en-1-yl diphosphate → (2E,6E)-farnesyl diphosphate + diphosphate in the cytosol. geranyltranstransferase, encoded by (C_linearis_contig5_11629_1) or (C_linearis_contig3_7585_1) or (C_linearis_contig51_12003_1) or (C_linearis_contig45_10918_1) or (C_linearis_contig96_17036_1).
- (2E,6E)-farnesyl diphosphate + 3-methylbut-3-en-1-yl diphosphate → geranylgeranyl diphosphate + diphosphate in the cytosol. farnesyltranstransferase, encoded by (C_linearis_contig5_11629_1) or (C_linearis_contig3_7585_1) or (C_linearis_contig62_13479_1) or (C_linearis_contig21_5453_1) or (C_linearis_contig96_17036_1) or (C_linearis_contig14_2764_1) or (C_linearis_contig51_12003_1) or (C_linearis_contig75_15109_1).
Subsystem: methyl phomopsenoate biosynthesis

- (2E,6E)-farnesyl diphosphate + 3-methylbut-3-en-1-yl diphosphate → geranylgeranyl diphosphate + diphosphate in the cytosol. farnesyltranstransferase, encoded by (C_linearis_contig5_11629_1) or (C_linearis_contig3_7585_1) or (C_linearis_contig62_13479_1) or (C_linearis_contig21_5453_1) or (C_linearis_contig96_17036_1) or (C_linearis_contig14_2764_1) or (C_linearis_contig51_12003_1) or (C_linearis_contig75_15109_1).
Subsystem: fusicoccin A biosynthesis

- (2E,6E)-farnesyl diphosphate + 3-methylbut-3-en-1-yl diphosphate → geranylgeranyl diphosphate + diphosphate in the cytosol. farnesyltranstransferase, encoded by (C_linearis_contig5_11629_1) or (C_linearis_contig3_7585_1) or (C_linearis_contig62_13479_1) or (C_linearis_contig21_5453_1) or (C_linearis_contig96_17036_1) or (C_linearis_contig14_2764_1) or (C_linearis_contig51_12003_1) or (C_linearis_contig75_15109_1).
Subsystem: plaunotol biosynthesis

- (2E,6E)-farnesyl diphosphate + 3-methylbut-3-en-1-yl diphosphate → geranylgeranyl diphosphate + diphosphate in the cytosol. farnesyltranstransferase, encoded by (C_linearis_contig5_11629_1) or (C_linearis_contig3_7585_1) or (C_linearis_contig62_13479_1) or (C_linearis_contig21_5453_1) or (C_linearis_contig96_17036_1) or (C_linearis_contig14_2764_1) or (C_linearis_contig51_12003_1) or (C_linearis_contig75_15109_1).
Subsystem: geranylgeranyl diphosphate biosynthesis

- (2E,6E)-farnesyl diphosphate + 3-methylbut-3-en-1-yl diphosphate → geranylgeranyl diphosphate + diphosphate in the cytosol. farnesyltranstransferase, encoded by (C_linearis_contig5_11629_1) or (C_linearis_contig3_7585_1) or (C_linearis_contig62_13479_1) or (C_linearis_contig21_5453_1) or (C_linearis_contig96_17036_1) or (C_linearis_contig14_2764_1) or (C_linearis_contig51_12003_1) or (C_linearis_contig75_15109_1).
Subsystem: paspaline biosynthesis

- nitrite + 6 a reduced ferredoxin [iron-sulfur] cluster + 8 H+ → ammonium + 2 H2O + 6 an oxidized ferredoxin [iron-sulfur] cluster in the cytosol. ammonia:ferredoxin oxidoreductase, encoded by (C_linearis_contig27_6829_1) or (C_linearis_contig27_6828_1).
Subsystem: nitrate reduction VI (assimilatory)

- H+ + nitrate + NADH → nitrite + H2O + NAD+ in the cytosol. NADH:nitrate oxidoreductase, encoded by (C_linearis_contig24_6076_1) or (C_linearis_contig71_14753_1) or (C_linearis_contig56_12578_1).
- nitrite + 6 a reduced ferredoxin [iron-sulfur] cluster + 8 H+ → ammonium + 2 H2O + 6 an oxidized ferredoxin [iron-sulfur] cluster in the cytosol. ammonia:ferredoxin oxidoreductase, encoded by (C_linearis_contig27_6829_1) or (C_linearis_contig27_6828_1).
Subsystem: nitrate reduction II (assimilatory)

- 2 a siderophore-bound Fe(III) + NADH → 2 a siderophore-bound Fe(II) + NAD+ + H+ in the cytosol. NADH:Fe2+ oxidoreductase, encoded by (C_linearis_contig1_270_1) or (C_linearis_contig43_10755_1) or (C_linearis_contig94_16933_1) or (C_linearis_contig43_10756_1) or (C_linearis_contig4_10020_1) or (C_linearis_contig49_11369_1).
- a siderophore-bound Fe(II) + H+ → a siderophore + Fe2+ in the cytosol. RXN-14960, no gene assigned.
Subsystem: iron reduction and absorption

- prenyl diphosphate + 3-methylbut-3-en-1-yl diphosphate → geranyl diphosphate + diphosphate in the cytosol. prenyltransferase, encoded by (C_linearis_contig63_13609_1) or (C_linearis_contig9_16699_1) or (C_linearis_contig22_5559_1) or (C_linearis_contig21_5453_1) or (C_linearis_contig96_17036_1) or (C_linearis_contig5_11629_1) or (C_linearis_contig25_6437_1) or (C_linearis_contig1_355_1) or (C_linearis_contig3_7585_1) or (C_linearis_contig62_13479_1) or (C_linearis_contig51_12003_1) or (C_linearis_contig75_15109_1) or (C_linearis_contig28_7183_1) or (C_linearis_contig68_14128_1) or (C_linearis_contig72_14865_1) or (C_linearis_contig50_11795_1) or (C_linearis_contig88_16370_1) or (C_linearis_contig45_10918_1) or (C_linearis_contig34_8880_1) or (C_linearis_contig14_2764_1) or (C_linearis_contig6_13180_1) or (C_linearis_contig20_5064_1) or (C_linearis_contig16_3618_1) or (C_linearis_contig44_10851_1) or (C_linearis_contig8_15487_1) or (C_linearis_contig79_15380_1) or (C_linearis_contig36_9097_1).
- geranyl diphosphate + 3-methylbut-3-en-1-yl diphosphate → (2E,6E)-farnesyl diphosphate + diphosphate in the cytosol. geranyltranstransferase, encoded by (C_linearis_contig5_11629_1) or (C_linearis_contig3_7585_1) or (C_linearis_contig51_12003_1) or (C_linearis_contig45_10918_1) or (C_linearis_contig96_17036_1).
Subsystem: trans, trans-farnesyl diphosphate biosynthesis

- β-D-fructofuranose + ATP → H+ + β-D-fructofuranose 6-phosphate + ADP in the cytosol. ATP:D-fructose 6-phosphotransferase, encoded by (C_linearis_contig3_7638_1) or (C_linearis_contig17_3998_1) or (C_linearis_contig84_16134_1) or (C_linearis_contig43_10630_1).
Subsystem: sucrose degradation I (sucrose phosphotransferase)

- β-D-fructofuranose + ATP → H+ + β-D-fructofuranose 6-phosphate + ADP in the cytosol. ATP:D-fructose 6-phosphotransferase, encoded by (C_linearis_contig3_7638_1) or (C_linearis_contig17_3998_1) or (C_linearis_contig84_16134_1) or (C_linearis_contig43_10630_1).
Subsystem: sucrose degradation VII (sucrose 3-dehydrogenase)

- 4-aminobutanoate + 2-oxoglutarate ⇌ L-glutamate + succinate semialdehyde in the cytosol. 4-Aminobutanoate:2-oxoglutarate aminotransferase, encoded by predicted_S_rigidula_F_contig20088_1_1_vs_C-linearis_contig28.
- succinate semialdehyde + H2O + NAD+ → succinate + NADH + 2 H+ in the cytosol. Succinate-semialdehyde:NAD+ oxidoreductase, encoded by C_linearis_contig42_10427_1.
Subsystem: 4-aminobutanoate degradation I

- 4-aminobutanoate + 2-oxoglutarate ⇌ L-glutamate + succinate semialdehyde in the cytosol. 4-Aminobutanoate:2-oxoglutarate aminotransferase, encoded by predicted_S_rigidula_F_contig20088_1_1_vs_C-linearis_contig28.
- succinate semialdehyde + NAD(P)+ + H2O → NAD(P)H + succinate + 2 H+ in the cytosol. Succinate-semialdehyde:NAD+ oxidoreductase, encoded by (C_linearis_contig42_10427_1) or (C_linearis_contig7_14476_1).
Subsystem: 4-aminobutanoate degradation III

- 4-aminobutanoate + 2-oxoglutarate ⇌ L-glutamate + succinate semialdehyde in the cytosol. 4-Aminobutanoate:2-oxoglutarate aminotransferase, encoded by predicted_S_rigidula_F_contig20088_1_1_vs_C-linearis_contig28.
- succinate semialdehyde + NADP+ + H2O → succinate + NADPH + 2 H+ in the cytosol. Succinate-semialdehyde:NADP+ oxidoreductase, encoded by (C_linearis_contig7_14476_1) or (C_linearis_contig42_10427_1).
Subsystem: 4-aminobutanoate degradation II

- 4-aminobutanoate + 2-oxoglutarate ⇌ L-glutamate + succinate semialdehyde in the cytosol. 4-Aminobutanoate:2-oxoglutarate aminotransferase, encoded by predicted_S_rigidula_F_contig20088_1_1_vs_C-linearis_contig28.
- H2O + L-glutamate + NAD+ ⇌ 2-oxoglutarate + ammonium + NADH + H+ in the cytosol. L-Glutamate:NAD+ oxidoreductase (deaminating), encoded by (C_linearis_contig116_1685_1 and C_linearis_contig116_1677_1) or (C_linearis_contig28_7209_1).
Subsystem: 4-aminobutanoate degradation V

- L-galactono-1,4-lactone + 2 an oxidized c-type cytochrome → L-ascorbate + 2 a reduced c-type cytochrome + 3 H+ in the cytosol. GLDHase, encoded by (C_linearis_contig22_5666_1) or (C_linearis_contig16_3791_1) or (C_linearis_contig9_16733_1 and C_linearis_contig16_3792_1 and C_linearis_contig16_3791_1) or (C_linearis_contig16_3792_1) or (C_linearis_contig9_16733_1 and C_linearis_contig16_3791_1) or (C_linearis_contig9_16733_1).
- D-galactopyranuronate ⇌ aldehydo-D-galacturonate in the cytosol. RXN-14753, no gene assigned.
Subsystem: L-ascorbate biosynthesis VII (plants, D-galacturonate pathway)

- a lactotetraosylceramide + GDP-β-L-fucose → a III2-α-fucosyllactotetraosylceramide + GDP + H+ in the cytosol. GDP fucose-lactose fucosyltransferase, encoded by (C_linearis_contig23_5921_1) or (C_linearis_contig45_10904_1).
- UDP-α-D-galactose + a β-D-glucosyl-N-acylsphingosine → a lactosylceramide + H+ + UDP in the cytosol. 1-4 galactosyltransferase, encoded by C_linearis_contig15_3188_1.
Subsystem: lacto-series glycosphingolipids biosynthesis

- a homogalacturonan + H2O → a homogalacturonan + D-galactopyranuronate in the cytosol. Poly(1,4-alpha-D-galacturonate) galacturonohydrolase, encoded by C_linearis_contig1_213_1.
- D-galactopyranuronate ⇌ aldehydo-D-galacturonate in the cytosol. RXN-14753, no gene assigned.
Subsystem: pectin degradation II

- a 5,10-methenyltetrahydrofolate + H2O ⇌ an N10-formyltetrahydrofolate + H+ in the cytosol. 5,10-Methenyltetrahydrofolate 5-hydrolase(decyclizing), encoded by (C_linearis_contig36_9072_1) or (C_linearis_contig19_4618_1) or (C_linearis_contig53_12321_1) or (C_linearis_contig3_7539_1).
- an N10-formyltetrahydrofolate + N1-(5-phospho-β-D-ribosyl)glycinamide ⇌ a tetrahydrofolate + N2-formyl-N1-(5-phospho-β-D-ribosyl)glycinamide + H+ in the cytosol. 10-Formyltetrahydrofolate:5'-phosphoribosylglycinamide, encoded by (C_linearis_contig15_3103_1) or (C_linearis_contig45_10900_1 and C_linearis_contig88_16349_1).
Subsystem: tetrahydrofolate salvage from 5,10-methenyltetrahydrofolate

- GDP-α-D-mannose → GDP-4-dehydro-α-D-rhamnose + H2O in the cytosol. GDPmannose 4,6-hydro-lyase, encoded by (C_linearis_contig14_2916_1) or (C_linearis_contig109_1106_1) or (C_linearis_contig14_2916_1 and C_linearis_contig109_1106_1).
- GDP-4-dehydro-α-D-rhamnose + NAD(P)H + H+ → GDP-α-D-rhamnose + NAD(P)+ in the cytosol. GDP-4-dehydro-D-rhamnose reductase, encoded by C_linearis_contig42_10416_1.
Subsystem: GDP-D-rhamnose biosynthesis

- GDP-α-D-mannose → GDP-4-dehydro-α-D-rhamnose + H2O in the cytosol. GDPmannose 4,6-hydro-lyase, encoded by (C_linearis_contig14_2916_1) or (C_linearis_contig109_1106_1) or (C_linearis_contig14_2916_1 and C_linearis_contig109_1106_1).
- H+ + GDP-4-dehydro-α-D-rhamnose + NAD(P)H → GDP-6-deoxy-α-D-talose + NAD(P)+ in the cytosol. GDP-4-dehydro-D-rhamnose reductase, encoded by C_linearis_contig42_10416_1.
Subsystem: GDP-6-deoxy-D-talose biosynthesis

- GDP-α-D-mannose + 2 NAD+ + H2O → 3 H+ + GDP-α-D-mannuronate + 2 NADH in the cytosol. GDP-D-mannose:NAD+ 6-oxidoreductase, encoded by C_linearis_contig2_4694_1.
- mannuronan → alginate in the cytosol. RXN-9839, encoded by (C_linearis_contig18_4222_1) or (C_linearis_contig18_4223_1) or (C_linearis_contig18_4202_1) or (C_linearis_contig7_14381_1) or (C_linearis_contig11_1173_1) or (C_linearis_contig3_7932_1).
Subsystem: alginate biosynthesis I (algal)

- GDP-α-D-mannose + 2 NAD+ + H2O → 3 H+ + GDP-α-D-mannuronate + 2 NADH in the cytosol. GDP-D-mannose:NAD+ 6-oxidoreductase, encoded by C_linearis_contig2_4694_1.
- mannuronan → alginate in the cytosol. RXN-9839, encoded by (C_linearis_contig18_4222_1) or (C_linearis_contig18_4223_1) or (C_linearis_contig18_4202_1) or (C_linearis_contig7_14381_1) or (C_linearis_contig11_1173_1) or (C_linearis_contig3_7932_1).
Subsystem: alginate biosynthesis II (bacterial)

- GDP-α-D-mannose → GDP-4-dehydro-α-D-rhamnose + H2O in the cytosol. GDPmannose 4,6-hydro-lyase, encoded by (C_linearis_contig14_2916_1) or (C_linearis_contig109_1106_1) or (C_linearis_contig14_2916_1 and C_linearis_contig109_1106_1).
Subsystem: GDP-D-perosamine biosynthesis

- GDP-α-D-mannose → GDP-4-dehydro-α-D-rhamnose + H2O in the cytosol. GDPmannose 4,6-hydro-lyase, encoded by (C_linearis_contig14_2916_1) or (C_linearis_contig109_1106_1) or (C_linearis_contig14_2916_1 and C_linearis_contig109_1106_1).
Subsystem: GDP-L-fucose biosynthesis I (from GDP-D-mannose)

- GDP-α-D-mannose → GDP-4-dehydro-α-D-rhamnose + H2O in the cytosol. GDPmannose 4,6-hydro-lyase, encoded by (C_linearis_contig14_2916_1) or (C_linearis_contig109_1106_1) or (C_linearis_contig14_2916_1 and C_linearis_contig109_1106_1).
Subsystem: GDP-N-formyl-alpha-D-perosamine biosynthesis

- GDP-α-D-mannose → GDP-4-dehydro-α-D-rhamnose + H2O in the cytosol. GDPmannose 4,6-hydro-lyase, encoded by (C_linearis_contig14_2916_1) or (C_linearis_contig109_1106_1) or (C_linearis_contig14_2916_1 and C_linearis_contig109_1106_1).
Subsystem: GDP-L-colitose biosynthesis

- GDP-α-D-mannose → GDP-4-dehydro-α-D-rhamnose + H2O in the cytosol. GDPmannose 4,6-hydro-lyase, encoded by (C_linearis_contig14_2916_1) or (C_linearis_contig109_1106_1) or (C_linearis_contig14_2916_1 and C_linearis_contig109_1106_1).
Subsystem: PWY-8225

- GDP-α-D-mannose → GDP-4-dehydro-α-D-rhamnose + H2O in the cytosol. GDPmannose 4,6-hydro-lyase, encoded by (C_linearis_contig14_2916_1) or (C_linearis_contig109_1106_1) or (C_linearis_contig14_2916_1 and C_linearis_contig109_1106_1).
Subsystem: GDP-mycosamine biosynthesis

- UTP + α-D-glucopyranose 1-phosphate + H+ ⇌ UDP-α-D-glucose + diphosphate in the cytosol. UTP:glucose-1-phosphate uridylyltransferase, encoded by (C_linearis_contig55_12481_1) or (C_linearis_contig16_3631_1) or (C_linearis_contig11_1223_1) or (C_linearis_contig60_13318_1) or (C_linearis_contig15_3418_1) or (C_linearis_contig82_16032_1) or (C_linearis_contig27_6886_1).
- α-D-glucopyranose 1-phosphate ⇌ D-glucopyranose 6-phosphate in the cytosol. alpha-D-Glucose 1-phosphate 1,6-phosphomutase, encoded by (C_linearis_contig27_6724_1) or (C_linearis_contig2_4729_1) or (C_linearis_contig11_1223_1) or (C_linearis_contig24_6169_1) or (C_linearis_contig50_11820_1) or (C_linearis_contig20_5123_1).
Subsystem: UDP-alpha-D-glucose biosynthesis I

- D-glucopyranose + ATP → D-glucopyranose 6-phosphate + ADP + H+ in the cytosol. ATP:D-glucose 6-phosphotransferase, encoded by (C_linearis_contig17_3998_1) or (C_linearis_contig29_7439_1) or (C_linearis_contig3_7792_1) or (C_linearis_contig31_8333_1) or (C_linearis_contig3_7638_1).
Subsystem: trehalose degradation I (low osmolarity)